Porphyrin metabolism in Mus musculus
Subsystem of Mouse-GEM, a genome-scale metabolic model of Mus musculus, version 2.1.0. It holds 28 reactions and 22 genes.

reaction | equation | compartment | EC | gene rule | PMID
MAR01643: Protoporphyrinogen Oxidase, Mitochondrial | 3 O2 + 2 protoporphyrinogen IX → 6 H2O + 2 protoporphyrin | mitochondria | 1.3.3.4 | Ppox | 8771201
MAR01044: Ferrochelatase, Mitochondrial | Fe2+ + protoporphyrin → 2 H+ + heme | mitochondria | 4.98.1.1 | Fech | 7983009, 11175906, 11215517, 11853551, 11947230, 1624416, 182145, 2310748, 3196293, 3702737, 406931, 6425295, 7309736, 8818224, 9712849, 9808757
MAR04762: Cytochrome c apocytochrome-c-lyase | apocytochrome-C + heme → cytochrome-C | mitochondria | 4.4.1.17 | Hccs | -
MAR20090 | farnesyl-PP + H2O + heme → PPi + Fe(II)-heme o | mitochondria | 2.5.1.-, 2.5.1.141 | Cox10 | -
MAR04657: 5-aminolevulinate synthase (2-amino-3-oxoadipate) | 2-amino-3-oxoadipate + H+ → 5-aminolevulinate + CO2 | mitochondria | 2.3.1.37 | Alas1 or Alas2 or Cpne7 | 7592562
MAR04744: 5-aminolevulinate hydro-lyase (adding 5-aminolevulinate and cyclizing | 2 5-aminolevulinate → H+ + 2 H2O + porphobilinogen | cytosol | 4.2.1.24 | Alad | 15144063, 2394940
MAR04746: hydroxymethylbilane synthase (porphobilinogen) | H2O + 4 porphobilinogen → 4 H+ + hydroxymethylbilane + 4 NH3 | cytosol | 2.5.1.61 | Hmbs | 1418238
MAR04748: Hydroxymethylbilane hydro-lyase(cyclizing) | hydroxymethylbilane → H2O + uroporphyrinogen III | cytosol | 4.2.1.75 | Uros | 3138984, 6466301, 7092213
MAR04750: Uroporphyrinogen-III carboxy-lyase | 4 H+ + uroporphyrinogen III → 4 CO2 + coproporphyrinogen III | cytosol | 4.1.1.37 | Urod | -
MAR04752: Coproporphyrinogen:oxygen oxidoreductase(decarboxylating) | coproporphyrinogen III + 2 H+ + O2 → 2 CO2 + 2 H2O + protoporphyrinogen IX | cytosol | 1.3.3.3 | Cpox | 11248690, 16176984, 16239244
MAR04757: protoporphyrinogen-IX:oxygen oxidoreductase | 3 O2 + protoporphyrinogen IX → 3 H2O2 + protoporphyrin | cytosol | 1.3.3.4 | Ppox | -
MAR11406: Ferrochelatase, Cytosol | Fe2+ + protoporphyrin → 2 H+ + heme | cytosol | - | - | 21749716
MAR09717: globin to hemoglobin conversion | globin + heme → hemoglobin | cytosol | - | - | -
MAR04763: heme oxygenase (biliverdin-producing) (hemoglobin) | 3 FADH2 + 2 H+ + hemoglobin + 3 O2 → biliverdin + CO + 3 FAD + Fe3+ + globin + 3 H2O | cytosol | 1.14.14.18 | Hmox1 or Hmox2 | -
MAR04764: Bilirubin:NAD+ oxidoreductase | biliverdin + H+ + NADH → bilirubin + NAD+ | cytosol | 1.3.1.24 | Blvrb or Blvra | -
MAR08634: Bilirubin:NADP+ oxidoreductase | biliverdin + H+ + NADPH → bilirubin + NADP+ | cytosol | 1.5.1.30, 1.3.1.24 | Blvrb or Blvra | -
MAR20091 | farnesyl-PP + H2O + heme → PPi + Fe(II)-heme o | cytosol | 2.5.1.-, 2.5.1.141 | Cox10 | -
MAR11316: Protoporphyrinogen Oxidase (Aerobic) | 1.5 O2 + protoporphyrinogen IX → 3 H2O + protoporphyrin | cytosol | - | - | 21749716
MAR04770: coproporphyrin III to coproporphyrinogen III conversion | coproporphyrin III + 6 H+ ⇌ coproporphyrinogen III | cytosol | - | - | 11281297
MAR04768: uroporphyrin III to uroporphyrinogen III conversion | 6 H+ + uroporphyrin III ⇌ uroporphyrinogen III | cytosol | - | - | 11281297
MAR04769: uroporphyrin I to uroporphyrinogen III conversion | 6 H+ + uroporphyrin I ⇌ uroporphyrinogen III | cytosol | - | - | 11281297
MAR04771: uroporphyrinogen I hydrolysis | H2O + uroporphyrinogen I ⇌ hydroxymethylbilane | cytosol | - | - | -
MAR04755: protoporphyrinogen-IX:oxygen oxidoreductase | 3 O2 + protoporphyrinogen IX → 3 H2O2 + protoporphyrin | mitochondria | 1.3.3.4 | Ppox | 14535846, 16621625, 9578577
MAR04772: Uroporphyrinogen I carboxy-lyase | 4 H+ + uroporphyrinogen I → 4 CO2 + coproporphyrinogen I | cytosol | 4.1.1.37 | Urod | 17360334
MAR04773: coproporphyrin I to coproporphyrinogen I conversion | coproporphyrin I + 6 H+ ⇌ coproporphyrinogen I | cytosol | - | - | 11281297
MAR20092 | farnesyl-PP + H2O + heme → PPi + Fe(II)-heme o | nucleus | 2.5.1.-, 2.5.1.141 | Cox10 | -
MAR03991: Fe(II):oxygen oxidoreductase | 4 Fe2+ + 4 H+ + O2 → 4 Fe3+ + 2 H2O | extracellular | 1.16.3.1 | Cp or Hps3 or Fxn or Fth1 or Ftmt | 16405854, 2154449, 9162052, 9722559
MAR06395: cytochrome b reductase (ascorbate) | ascorbate + 2 Fe3+ → dehydroascorbic acid + 2 Fe2+ + 2 H+ | extracellular | 1.-.-.- | Cybrd1 | -

Genes: Fech, Ppox, Cp, Hps3, Fxn, Fth1, Ftmt, Alas1, Alas2, Cpne7, Alad, Hmbs, Uros, Urod, Cpox, Hccs, Hmox1, Hmox2, Blvrb, Blvra, Cybrd1, Cox10